One subsystem of EMBL GEMs Sulfurospirillum arcachonense DSM 9755, a genome-scale metabolic model of Sulfurospirillum arcachonense DSM 9755: 6 reactions and 5 genes.
The model file names no subsystems; reactions are grouped by the subsystem or pathway that their identifiers have in BiGG, VMH, KEGG or MetaCyc, so a group may be only a fragment of its pathway.

- Acetyl-CoA + Glyoxylate + H2O -> CoA + H+ + L-Malate in the cytosol. Malate synthase (EC 2.3.3.9), encoded by WP_024953536.1.
- L-Malate + NAD+ -> CO2 + NADH + Pyruvate in the cytosol. Malic enzyme (NAD) (EC 1.1.1.39), encoded by WP_024955459.1.
- L-Malate + NADP+ -> CO2 + NADPH + Pyruvate in the cytosol. Malic enzyme (NADP) (EC 1.1.1.40), encoded by WP_024955459.1.
- H2O + Diphosphate -> H+ + 2 Phosphate in the cytosol. Inorganic diphosphatase (EC 3.6.1.1), encoded by WP_024954814.1 or WP_024954847.1.
- H2O + Inorganic triphosphate -> H+ + Phosphate + Diphosphate in the cytosol. Inorganic triphosphatase (EC 3.6.1.25), encoded by WP_024954847.1.
- ATP + Oxaloacetate -> ADP + CO2 + Phosphoenolpyruvate in the cytosol. Phosphoenolpyruvate carboxykinase (EC 4.1.1.49), encoded by WP_024953958.1.

Subsystem: Anaplerotic Reactions